Organism: Peribacillus asahii. Proteins placed by automatic annotation (unreviewed entries).

Sub-pathway: iminoaspartate from L-aspartate (oxidase route)
Step 1 of 1: L-aspartate oxidase (EC 1.4.3.16). Genes: D1953_04880 (A0A398BG20)
  L-aspartate + O2 = iminosuccinate + H2O2 [RHEA:25876]

Sub-pathway: nicotinate D-ribonucleotide from nicotinate
Step 1 of 1: nicotinate phosphoribosyltransferase (EC 6.3.4.21). Genes: D1953_17215 (A0A398AYW7), D1953_04500 (A0A398BLI5)
  5-phospho-alpha-D-ribose 1-diphosphate + nicotinate + ATP + H2O = nicotinate beta-D-ribonucleotide + ADP + phosphate + diphosphate [RHEA:36163]

Sub-pathway: quinolinate from iminoaspartate
Step 1 of 1: quinolinate synthase (EC 2.5.1.72). Genes: nadA (D1953_04890, A0A398BLF0)
  iminosuccinate + dihydroxyacetone phosphate = quinolinate + phosphate + 2 H2O + H(+) [RHEA:25888]

Sub-pathway: nicotinate D-ribonucleotide from quinolinate
Step 1 of 1: nicotinate-nucleotide diphosphorylase (carboxylating) (EC 2.4.2.19). Genes: D1953_04885 (A0A398BE11)
  nicotinate beta-D-ribonucleotide + CO2 + diphosphate = quinolinate + 5-phospho-alpha-D-ribose 1-diphosphate + 2 H(+) [RHEA:12733]

Sub-pathway: deamido-NAD(+) from nicotinate D-ribonucleotide
Step 1 of 1: nicotinate-nucleotide adenylyltransferase (EC 2.7.7.18). Genes: nadD (D1953_04495, A0A398BE68), nadD (D1953_02735, A0A398BGZ6)
  nicotinate beta-D-ribonucleotide + ATP + H(+) = deamido-NAD(+) + diphosphate [RHEA:22860]

Sub-pathway: NAD(+) from deamido-NAD(+) (ammonia route)
Step 1 of 1: NAD(+) synthase (EC 6.3.1.5). Genes: nadE (D1953_17220, A0A398B4I4)
  deamido-NAD(+) + NH4(+) + ATP = AMP + diphosphate + NAD(+) + H(+) [RHEA:21188]

Pathway: NAD(+) biosynthesis (cofactor biosynthesis) in Peribacillus asahii.
